Organism: Triticum aestivum
Source: MapMan bin assignment (PLAZA 5.0)

Subgroup 1 (27):
- LOC123043606 (nuclear poly(A) polymerase 3)
- LOC123091042 (nuclear poly(A) polymerase 1)
- LOC123163888 (nuclear poly(A) polymerase 4)
- LOC123051475 (nuclear poly(A) polymerase 3)
- TraesCS2B03G1197700
- LOC123076727 (nuclear poly(A) polymerase 4)
- LOC123127405 (nuclear poly(A) polymerase 4)
- LOC123185561 (nuclear poly(A) polymerase 4)
- LOC123157152 (nuclear poly(A) polymerase 4)
- LOC123137056 (nuclear poly(A) polymerase 4)
- LOC123049461 (nuclear poly(A) polymerase 4-like)
- LOC123144415 (nuclear poly(A) polymerase 4)
- LOC123187410 (nuclear poly(A) polymerase 3)
- LOC123186047 (nuclear poly(A) polymerase 4-like)
- LOC123096049 (nuclear poly(A) polymerase 1)
- LOC123147991 (nuclear poly(A) polymerase 4)
- LOC123186049 (nuclear poly(A) polymerase 4-like)
- TraesCS2D03G0736000
- LOC123097654 (nuclear poly(A) polymerase 3)
- LOC123174845 (nuclear poly(A) polymerase 4-like)
- LOC123049988 (nuclear poly(A) polymerase 4-like)
- LOC123086936 (nuclear poly(A) polymerase 1)
- TraesCS2A03G0141900
- LOC123092317 (nuclear poly(A) polymerase 3)
- LOC123042031 (nuclear poly(A) polymerase 4-like)
- LOC123085688 (nuclear poly(A) polymerase 3)
- LOC123041476 (nuclear poly(A) polymerase 4)

Regulatory protein (8):
LOC123052174, LOC123128452, LOC123138329, LOC123149466, LOC123157058, LOC123165087, LOC123181655, TraesCS6D03G0696600

MapMan bin: RNA processing > RNA 3'-end processing > mRNA polyadenylation > poly(A) RNA polymerase activity
Identifier: 16.3.1.1
Parent bin: RNA processing > RNA 3'-end processing > mRNA polyadenylation
Child terms with annotated genes: RNA processing > RNA 3'-end processing > mRNA polyadenylation > poly(A) RNA polymerase activity > poly(A) RNA polymerase (27); RNA processing > RNA 3'-end processing > mRNA polyadenylation > poly(A) RNA polymerase activity > poly(A) RNA polymerase regulatory protein (8)
